Organism: Streptococcus infantis ATCC 700779. Proteins placed by automatic annotation (unreviewed entries).

Sub-pathway: protein N(6)-(lipoyl)lysine from lipoate
Step 1 of 2: lipoate--protein ligase (EC 6.3.1.20). Genes: lplA (HMPREF9423_0863, E8K050)
  L-lysyl-[lipoyl-carrier protein] + (R)-lipoate + ATP = N(6)-[(R)-lipoyl]-L-lysyl-[lipoyl-carrier protein] + AMP + diphosphate + H(+) [RHEA:49288]

Pathway: protein lipoylation via exogenous pathway (protein modification) in Streptococcus infantis ATCC 700779.
